N(7)-methylguanine-tRNA biosynthesis in Qiania dongpingensis

Class: tRNA modification. Proteins placed by automatic annotation (unreviewed entries).

Member: tRNA (guanine(46)-N(7))-methyltransferase (EC 2.1.1.33). Genes: trmB (H9Q78_08105, A0A7G9G0X1)
  guanosine(46) in tRNA + S-adenosyl-L-methionine = N(7)-methylguanosine(46) in tRNA + S-adenosyl-L-homocysteine [RHEA:42708]
